Organism: Solanum tuberosum
Source: MapMan bin assignment (Mercator4 v7, UniTato)

1 (1):
Soltu.DM.07G004410

Component (2):
Soltu.DM.03G017080 Soltu.DM.03G017040

MapMan bin: RNA processing > tRNA modification > tRNA editing > A-to-I RNA editing > TAD2-TAD3 tRNA adenosine deaminase complex
Identifier: 15.5.10.1.2
Parent bin: RNA processing > tRNA modification > tRNA editing > A-to-I RNA editing
Child terms with annotated genes: 15 > 5 > 10 > 1 > 2 > 1 (1); RNA processing > tRNA modification > tRNA editing > A-to-I RNA editing > TAD2-TAD3 tRNA adenosine deaminase complex > component *(TAD3) (2)
